D-gluconate degradation in Aquarana catesbeiana

Class: Carbohydrate acid metabolism. Proteins placed by automatic annotation (unreviewed entries).

Member: gluconokinase (EC 2.7.1.12). Genes: AB205_0153140 (A0A2G9S6I2)
  D-gluconate + ATP = 6-phospho-D-gluconate + ADP + H(+) [RHEA:19433]
